CTP biosynthesis via de novo pathway in Nocardioides immobilis

Class: Pyrimidine metabolism. Proteins placed by automatic annotation (unreviewed entries).

Sub-pathway: UDP from UMP (UMPK route)
Step 1 of 1: UMP kinase (EC 2.7.4.22). Genes: pyrH (D0Z08_05770, A0A417Y5N0)
  UMP + ATP = UDP + ADP [RHEA:24400]

Sub-pathway: CTP from UDP
Step 2 of 2: CTP synthase (glutamine hydrolyzing) (EC 6.3.4.2). Genes: pyrG (D0Z08_30485, A0A417XS78)
  UTP + L-glutamine + ATP + H2O = CTP + L-glutamate + ADP + phosphate + 2 H(+) [RHEA:26426]
  UTP + NH4(+) + ATP = CTP + ADP + phosphate + 2 H(+) [RHEA:16597]
  L-glutamine + H2O = L-glutamate + NH4(+) [RHEA:15889]
